Pathway: Amino sugar and nucleotide sugar metabolism - Trichoplusia ni (cabbage looper)
KEGG pathway tnl00520
Organism: Trichoplusia ni (cabbage looper) (Eukaryotes > Animals > Insects > Lepidoptera)
Projected from a reference pathway through KEGG orthologs, so not all of it need apply to this organism.
Class: Metabolism > Carbohydrate metabolism

UDP-GlcNAc biosynthesis, eukaryotes, Fru-6P => UDP-GlcNAc (module M00892, complete in this genome)
Step 1: D-Fructose 6-phosphate => D-Glucosamine 6-phosphate. L-Glutamine + D-Fructose 6-phosphate <=> L-Glutamate + D-Glucosamine 6-phosphate (R00768, EC 2.6.1.16). Catalysed by glutamine---fructose-6-phosphate transaminase (isomerizing): 113492741.
Step 2: D-Glucosamine 6-phosphate => N-Acetyl-D-glucosamine 6-phosphate. Acetyl-CoA + D-Glucosamine 6-phosphate <=> CoA + N-Acetyl-D-glucosamine 6-phosphate (R02058, EC 2.3.1.4). Catalysed by glucosamine-phosphate N-acetyltransferase: Gnpnat (113498931).
Step 3: N-Acetyl-D-glucosamine 6-phosphate <=> N-Acetyl-alpha-D-glucosamine 1-phosphate (R08193, EC 5.4.2.3). Catalysed by phosphoacetylglucosamine mutase: nst (113495499).
Step 4: N-Acetyl-alpha-D-glucosamine 1-phosphate => UDP-N-acetyl-alpha-D-glucosamine. UTP + N-Acetyl-alpha-D-glucosamine 1-phosphate <=> Diphosphate + UDP-N-acetyl-alpha-D-glucosamine (R00416, EC 2.7.7.23). Catalysed by UDP-N-acetylglucosamine/UDP-N-acetylgalactosamine diphosphorylase: mmy (113492262).

UDP-Glc biosynthesis, Glc => UDP-Glc (module M00549, complete in this genome)
Step 1: alpha-D-Glucose => alpha-D-Glucose 6-phosphate. ATP + alpha-D-Glucose <=> ADP + alpha-D-Glucose 6-phosphate (R01786, EC 2.7.1.1). Catalysed by hexokinase: 113496031, Hex-A (113497947).
Step 2: alpha-D-Glucose 6-phosphate <=> D-Glucose 1-phosphate. D-Glucose 1-phosphate <=> alpha-D-Glucose 6-phosphate (R00959, EC 5.4.2.2). Catalysed by phosphoglucomutase: Pgm1 (113503659); phosphoglucomutase / phosphopentomutase: Pgm2a (113497187).
Step 3: D-Glucose 1-phosphate <=> UDP-glucose. UTP + D-Glucose 1-phosphate <=> Diphosphate + UDP-glucose (R00289, EC 2.7.7.9). Catalysed by UTP--glucose-1-phosphate uridylyltransferase: UGP (113501660).

GDP-Man biosynthesis, Man => GDP-Man (module M01015, complete in this genome)
Step 1: D-Mannose => D-Mannose 6-phosphate. ATP + D-Mannose <=> ADP + D-Mannose 6-phosphate (R01326, EC 2.7.1.1). Catalysed by hexokinase: 113496031, Hex-A.
Step 2: D-Mannose 6-phosphate <=> D-Mannose 1-phosphate (R01818, EC 5.4.2.8). Catalysed by phosphomannomutase: Pmm2 (113508098).
Step 3: D-Mannose 1-phosphate <=> GDP-mannose. GTP + D-Mannose 1-phosphate <=> Diphosphate + GDP-mannose (R00885, EC 2.7.7.13). Catalysed by mannose-1-phosphate guanylyltransferase: Gmppa (113494165).

UDP-Gal biosynthesis, Gal => UDP-Gal (module M00554, complete in this genome)
Step 1: alpha-D-Galactose => alpha-D-Galactose 1-phosphate. ATP + alpha-D-Galactose <=> ADP + alpha-D-Galactose 1-phosphate (R01092, EC 2.7.1.6). Catalysed by galactokinase: 113492202.
Step 2: alpha-D-Galactose 1-phosphate <=> UDP-alpha-D-galactose. UDP-glucose + alpha-D-Galactose 1-phosphate <=> D-Glucose 1-phosphate + UDP-alpha-D-galactose (R00955, EC 2.7.7.12). Catalysed by UDPglucose--hexose-1-phosphate uridylyltransferase: Galt (113508989).

UDP-Xyl/L-Ara biosynthesis, UDP-Glc => UDP-Xyl => UDP-L-Ala (module M00997, partly present)
Step 1: UDP-glucose => UDP-glucuronate. UDP-glucose + H2O + 2 NAD+ <=> UDP-glucuronate + 2 NADH + 2 H+ (R00286, EC 1.1.1.22). Catalysed by UDPglucose 6-dehydrogenase: sgl (113507917).
Step 2: UDP-glucuronate => UDP-D-xylose. UDP-glucuronate <=> UDP-D-xylose + CO2 (R01384, EC 4.1.1.35). Catalysed by UDP-glucuronate decarboxylase: Uxs (113493566).
Step 3: UDP-D-xylose <=> UDP-L-arabinose. Reaction R01473. No gene is listed for this step.

Further reactions
N-Acetyl-alpha-D-galactosamine 1-phosphate <=> UDP-N-acetyl-D-galactosamine. UTP + N-Acetyl-alpha-D-galactosamine 1-phosphate <=> Diphosphate + UDP-N-acetyl-D-galactosamine (R10183, EC 2.7.7.83). Catalysed by UDP-N-acetylglucosamine/UDP-N-acetylgalactosamine diphosphorylase: mmy.
D-Fructose 6-phosphate <=> D-Mannose 6-phosphate. D-Mannose 6-phosphate <=> D-Fructose 6-phosphate (R00772, EC 5.3.1.8). Catalysed by mannose-6-phosphate isomerase: Mpi (113505855).
UDP-glucose <=> UDP-alpha-D-galactose (R00291, EC 5.1.3.2). Catalysed by UDP-glucose 4-epimerase: Gale (113494210), 113503711.
D-Glucosamine 6-phosphate => D-Fructose 6-phosphate. D-Glucosamine 6-phosphate + H2O <=> D-Fructose 6-phosphate + Ammonia (R00765, EC 3.5.99.6). Catalysed by glucosamine-6-phosphate deaminase: Oscillin (113500327).
UDP-N-acetyl-alpha-D-glucosamine => Chitin. UDP-N-acetyl-alpha-D-glucosamine + Chitin <=> UDP + Chitin (R02335, EC 2.4.1.16). Catalysed by chitin synthase: kkv (113493499), 113493500.
Chitin => N-Acetyl-D-glucosamine. Chitin + H2O <=> N-Acetyl-D-glucosamine + Chitin (R01206, EC 3.2.1.14). Catalysed by chitinase: Cht7 (113492211), Cht11 (113497363), 113499283, Cht5 (113499363), Cht6 (113501718), Cht2 (113504201), ChiR1 (113504601), 113506288.
N-Acetyl-D-glucosamine 6-phosphate => D-Glucosamine 6-phosphate. N-Acetyl-D-glucosamine 6-phosphate + H2O <=> D-Glucosamine 6-phosphate + Acetate (R02059, EC 3.5.1.25). Catalysed by N-acetylglucosamine-6-phosphate deacetylase: 113508405.
D-Glucosamine => D-Glucosamine 6-phosphate. ATP + D-Glucosamine <=> ADP + D-Glucosamine 6-phosphate (R01961, EC 2.7.1.1). Catalysed by hexokinase: 113496031, Hex-A.
Chitin => Chitobiose. Chitin + H2O <=> Chitobiose + Chitin (R02334, EC 3.2.1.14). Catalysed by chitinase: Cht7, Cht11, 113499283, Cht5, Cht6, Cht2, ChiR1, 113506288.
Chitobiose => N-Acetyl-D-glucosamine. Chitobiose + H2O <=> 2 N-Acetyl-D-glucosamine (R00022, EC 3.2.1.52). Catalysed by hexosaminidase: Hexo1 (113497289), GlcNAcase3 (113498601), 113499083, Hexo2 (113501111).
alpha-D-Glucose 6-phosphate <=> beta-D-Fructose 6-phosphate (R02740, EC 5.3.1.9). Catalysed by glucose-6-phosphate isomerase: Pgi (113494316).
alpha-D-Glucose 6-phosphate <=> D-Fructose 6-phosphate (R13199, EC 5.3.1.9). Catalysed by glucose-6-phosphate isomerase: Pgi.
D-Fructose => D-Fructose 6-phosphate. ATP + D-Fructose <=> ADP + D-Fructose 6-phosphate (R00760, EC 2.7.1.1). Catalysed by hexokinase: 113496031, Hex-A.
N-Acetyl-D-galactosamine => N-Acetyl-alpha-D-galactosamine 1-phosphate. N-Acetyl-D-galactosamine + ATP <=> N-Acetyl-alpha-D-galactosamine 1-phosphate + ADP (R08967, EC 2.7.1.157). Catalysed by N-acetylgalactosamine kinase: Galk (113496781).

Compounds on the reference map, across all species
UDP-glucose; D-Glucose; UDP-N-acetyl-alpha-D-glucosamine; UDP-alpha-D-galactose; D-Fructose 6-phosphate; D-Fructose; GDP-mannose; D-Glucose 1-phosphate; CMP-N-acetylneuraminate; N-Acetyl-D-glucosamine; D-Mannose; UDP-glucuronate; D-Xylose; UDP-D-xylose; D-Glucuronate; UDP-N-acetyl-D-galactosamine; D-Arabinose; L-Arabinose; alpha-D-Glucose; N-Acetylneuraminate; D-Mannose 6-phosphate; GDP-L-fucose; D-Glucosamine; D-Galacturonate; D-Glucosamine 6-phosphate; N-Acetyl-D-glucosamine 6-phosphate; GDP-glucose; alpha-D-Galactose 1-phosphate; Chitin; ADP-glucose; CDP-glucose; UDP-D-galacturonate; D-Mannose 1-phosphate; N-Acetyl-D-mannosamine; alpha-D-Glucose 6-phosphate; Pectin; Chitosan; UDP-L-arabinose; GDP-D-mannuronate; alpha-D-Galactose; Ferricytochrome b5; Ferrocytochrome b5; L-Fucose; UDP-N-acetylmuramate; N-Acetyl-D-galactosamine; UDP-N-acetyl-D-mannosamine; CDP-4-dehydro-6-deoxy-D-glucose; GDP-4-dehydro-6-deoxy-D-mannose; UDP-apiose; Chitobiose; CDP-abequose; UDP-L-rhamnose; GDP-L-galactose; 1,4-beta-D-Xylan; Arabinan; N-Acetylmuramate; GDP-6-deoxy-D-talose; L-Fucose 1-phosphate; GDP-6-deoxy-D-mannose; N-Glycoloyl-neuraminate; CDP-3,6-dideoxy-D-glucose; CDP-3,6-dideoxy-D-mannose; CMP-N-glycoloylneuraminate; UDP-alpha-D-galactofuranose; beta-L-Arabinose 1-phosphate; 1-Phospho-alpha-D-galacturonate; UDP-4-dehydro-6-deoxy-D-glucose; N-Acetyl-D-mannosamine 6-phosphate; CDP-4-dehydro-3,6-dideoxy-D-glucose; N-Acetyl-alpha-D-glucosamine 1-phosphate; UDP-N-acetyl-2-amino-2-deoxy-D-glucuronate; UDP-2-acetamido-4-dehydro-2,6-dideoxyglucose; UDP-2-acetamido-4-amino-2,4,6-trideoxy-alpha-D-glucose; UDP-N-acetyl-3-(1-carboxyvinyl)-D-glucosamine; D-Glucuronate 1-phosphate; D-Glucosaminide; alpha-D-Glucosamine 1-phosphate; UDP-N-acetyl-D-mannosaminouronate; N-Acetylneuraminate 9-phosphate; D-Galactosamine 6-phosphate; UDP-6-sulfoquinovose; UDP-N-acetyl-D-galactosaminuronic acid; GDP-L-gulose; UDP-L-Ara4N; UDP-L-Ara4FN; UDP-L-Ara4O; Undecaprenyl phosphate alpha-L-Ara4FN; Undecaprenyl phosphate alpha-L-Ara4N; alpha-D-Arabinopyranose 1-phosphate; N-Acetylmuramic acid 6-phosphate; GDP-D-arabinopyranose; CDP-4-dehydro-3,6-dideoxy-D-glucose epimer; CDP-ascarylose; UDP-4-keto-rhamnose; N-Acetyl-alpha-D-galactosamine 1-phosphate; UDP-L-arabinofuranose; UDP-2,3-diacetamido-2,3-dideoxy-alpha-D-glucuronate; UDP-2,3-diacetamido-2,3-dideoxy-alpha-D-mannuronate; 1,6-Anhydro-N-acetyl-beta-muramate; UDP-2-acetamido-2,6-dideoxy-beta-L-arabino-hexos-4-ulose; UDP-4-amino-4,6-dideoxy-N-acetyl-beta-L-altrosamine; UDP-2,4-bis(acetamido)-2,4,6-trideoxy-beta-L-altropyranose; 2,4-Bis(acetamido)-2,4,6-trideoxy-beta-L-altropyranose; Pseudaminic acid; CMP-pseudaminic acid; UDP-N,N'-diacetylbacillosamine; UDP-2-acetamido-3-amino-2,3-dideoxy-alpha-D-glucuronate; UDP-2-acetamido-2-deoxy-alpha-D-ribo-hex-3-uluronate; N,N'-Diacetyllegionaminate; CMP-N,N'-diacetyllegionaminate; 2,4-Diacetamido-2,4,6-trideoxy-D-mannopyranose; GDP-4-amino-4,6-dideoxy-alpha-D-mannose; GDP-4-acetamido-4,6-dideoxy-alpha-D-mannose; 3-Deoxy-D-glycero-D-galacto-non-2-ulopyranosonate; N-Acetylmuramic acid alpha-1-phosphate; 3-Deoxy-D-glycero-D-galacto-non-2-ulopyranosonate 9-phosphate; CMP-3-deoxy-D-glycero-D-galacto-non-2-ulopyranosonate; alpha-D-Galactosamine 1-phosphate

Modules complete in this genome
UDP-Glc biosynthesis, Glc => UDP-Glc (M00549)
UDP-Gal biosynthesis, Gal => UDP-Gal (M00554)
UDP-GlcNAc biosynthesis, eukaryotes, Fru-6P => UDP-GlcNAc (M00892)
GDP-Man biosynthesis, Man => GDP-Man (M01015)
GDP-Man biosynthesis, Fru-6P => GDP-Man (M01000)

Related pathways
Glycolysis / Gluconeogenesis; Pentose and glucuronate interconversions; Fructose and mannose metabolism; Galactose metabolism; Ascorbate and aldarate metabolism; Starch and sucrose metabolism; N-Glycan biosynthesis
